MapMan bin: Cell cycle organisation > organellar DNA replication > DNA recombination
Species: Lactuca sativa
Database: MapMan bin assignment (PLAZA 5.0)
Identifier: 13.5.7
Parent bin: Cell cycle organisation > organellar DNA replication
Child terms with annotated genes: Cell cycle organisation > organellar DNA replication > DNA recombination > recombination mediator (Whirly) (3); Cell cycle organisation > organellar DNA replication > DNA recombination > recombination mediator (RAD52) (2); Cell cycle organisation > organellar DNA replication > DNA recombination > Holliday junction resolvase (MOC1) (1)

Cell cycle organisation > organellar DNA replication > DNA recombination > recombination mediator (Whirly) (3):
- Lsat_1_v5_gn_0_10341
- Lsat_1_v5_gn_2_21740
- Lsat_1_v5_gn_3_50760

Cell cycle organisation > organellar DNA replication > DNA recombination > recombination mediator (RAD52) (2):
Lsat_1_v5_gn_3_33360 Lsat_1_v5_gn_4_132200

Cell cycle organisation > organellar DNA replication > DNA recombination > Holliday junction resolvase (MOC1) (1):
Lsat_1_v5_gn_5_63121
